UMP biosynthesis via de novo pathway in Thermosyntropha lipolytica DSM 11003

Class: Pyrimidine metabolism. Proteins placed by automatic annotation (unreviewed entries).

Sub-pathway: (S)-dihydroorotate from bicarbonate
Step 1 of 3: carbamoyl-phosphate synthase (glutamine-hydrolyzing) (EC 6.3.5.5); glutaminase (EC 3.5.1.2). Genes: carA (SAMN02745221_01602, A0A1M5PXD4)
  hydrogencarbonate + L-glutamine + 2 ATP + H2O = carbamoyl phosphate + L-glutamate + 2 ADP + phosphate + 2 H(+) [RHEA:18633]
  L-glutamine + H2O = L-glutamate + NH4(+) [RHEA:15889]
Step 1 of 3: carbamoyl-phosphate synthase (glutamine-hydrolyzing) (EC 6.3.5.5); carbamoyl-phosphate synthase (ammonia) (EC 6.3.4.16). Genes: carB (SAMN02745221_01601, A0A1M5PXA4)
  hydrogencarbonate + L-glutamine + 2 ATP + H2O = carbamoyl phosphate + L-glutamate + 2 ADP + phosphate + 2 H(+) [RHEA:18633]
  hydrogencarbonate + NH4(+) + 2 ATP = carbamoyl phosphate + 2 ADP + phosphate + 2 H(+) [RHEA:18029]
Step 2 of 3: aspartate carbamoyltransferase (EC 2.1.3.2). Genes: pyrB (SAMN02745221_01604, A0A1M5PX43)
  carbamoyl phosphate + L-aspartate = N-carbamoyl-L-aspartate + phosphate + H(+) [RHEA:20013]
Step 3 of 3: dihydroorotase (EC 3.5.2.3). Genes: pyrC (SAMN02745221_01603, A0A1M5PY11)
  (S)-dihydroorotate + H2O = N-carbamoyl-L-aspartate + H(+) [RHEA:24296]

Sub-pathway: orotate from (S)-dihydroorotate (NAD(+) route)
Step 1 of 1: dihydroorotate dehydrogenase (NAD(+)) (EC 1.3.1.14). Genes: pyrD (SAMN02745221_01599, A0A1M5PXD3)
  (S)-dihydroorotate + NAD(+) = orotate + NADH + H(+) [RHEA:13513]
  (S)-dihydroorotate + A = orotate + AH2 [RHEA:18073]

Sub-pathway: UMP from orotate
Step 1 of 2: orotate phosphoribosyltransferase (EC 2.4.2.10). Genes: pyrE (SAMN02745221_01596, A0A1M5PWI8)
  orotidine 5'-phosphate + diphosphate = orotate + 5-phospho-alpha-D-ribose 1-diphosphate [RHEA:10380]
Step 2 of 2: orotidine-5'-phosphate decarboxylase (EC 4.1.1.23). Genes: pyrF (SAMN02745221_01597, A0A1M5PYZ6)
  orotidine 5'-phosphate + H(+) = UMP + CO2 [RHEA:11596]

Not placed at a step:
Other members. Genes: pyrK (SAMN02745221_01600, A0A1M5PY93)
